Organism: Corchorus capsularis

Inferred computationally, by protein orthology, from the curated rice pathway; names of forms and residue numbers follow that pathway's proteins.

Steps in order:

Reaction 1: Cyanate lyase
Reaction: HCO3- + cyanate + H+ → CO2 + carbamate
Location: cytosol
Enzyme or catalyst: CCACVL1_05455, cyanate hydratase activity (EC 4.2.1.104)
Where:
  HCO3- = hydrogencarbonate
Followed by: step 2

Reaction 2: carbonic anhydrase
Reaction: CO2 + H2O → HCO3-
Location: cytosol
Enzyme or catalyst: carbonate dehydratase, carbonate dehydratase activity (EC 4.2.1.1)
Where:
  carbonate dehydratase = any of CCACVL1_12013, CCACVL1_12190, Homologues of carbonic anhydrase (LOC_OS01G45274), CCACVL1_10332
  Homologues of carbonic anhydrase (LOC_OS01G45274) = any of CCACVL1_14559, CCACVL1_12403, CCACVL1_12404, CCACVL1_25043

Participating genes (8): CCACVL1_05455, CCACVL1_10332, CCACVL1_12013, CCACVL1_12190, CCACVL1_12403, CCACVL1_12404, CCACVL1_14559, CCACVL1_25043

Name of the pathway: Cyanate degradation
Plant Reactome R-CCP-1119586; GO: cyanate catabolic process (GO:0009440)

Part of: Inorganic nutrients metabolism